MapMan bin: Lipid metabolism > glycerolipid biosynthesis > phosphatidylglycerol > phosphatidylglycerophosphate synthase (PGPS)
Species: Solanum tuberosum
Database: MapMan bin assignment (PLAZA 5.0)
Identifier: 5.2.7.2
Parent bin: Lipid metabolism > glycerolipid biosynthesis > phosphatidylglycerol

Genes assigned to this bin (1):
- LOC102579477 (CDP-diacylglycerol--glycerol-3-phosphate 3-phosphatidyltransferase 2-like)
